Organism: Spirodela polyrhiza
Source: MapMan bin assignment (MapMan store resource 545)

Genes assigned to this bin (9):
spipo0g0046100, spipo0g0185900, spipo13g0007500, spipo16g0022300, spipo20g0022800, spipo2g0045100, spipo5g0016200, spipo7g0044700, spipo9g0039400

MapMan bin: Chromatin organisation > chromatin structure > DNA wrapping > histone (H3)
Identifier: 12.1.1.3
Parent bin: Chromatin organisation > chromatin structure > DNA wrapping
